# OMERI01G04110 targets (part 4 of 5)

Organism: Oryza meridionalis
Source: PlantRegMap
Method: promoter scan with the factor's binding motif, no further support

Genes with the motif in their promoter, continued:
OMERI11G12940, OMERI02G11850, NCRNA_7048, OMERI04G02860, OMERI10G08040, OMERI02G00290, OMERI03G18710, OMERI06G03760, OMERI06G16740, OMERI04G19640, OMERI02G03240, NCRNA_903, OMERI08G10280, OMERI04G08710, OMERI07G06070, OMERI10G08330, OMERI08G14390, OMERI09G14240, OMERI01G01980, OMERI08G07270, OMERI02G33270, OMERI06G07380, OMERI05G04210, OMERI01G32000, OMERI01G09560,
OMERI05G03020, OMERI07G05480, OMERI06G01850, OMERI01G17480, OMERI10G07970, OMERI08G08540, OMERI01G13590, OMERI05G21240, OMERI03G15150, OMERI03G04160, OMERI09G08230, OMERI05G13910, OMERI03G08270, OMERI06G04710, TRNA_417, OMERI01G18790, OMERI03G08140, OMERI07G17260, OMERI10G03560, OMERI02G32510, OMERI06G24400, OMERI05G05580, OMERI04G12330, OMERI07G23850, OMERI12G13610,
OMERI01G36100, OMERI02G17610, OMERI01G37650, OMERI03G12940, OMERI07G01500, OMERI10G03270, OMERI09G14710, OMERI08G02840, OMERI06G06550, OMERI09G05780, OMERI07G20600, OMERI01G11150, OMERI04G17870, OMERI07G02660, OMERI10G09240, OMERI05G14160, OMERI06G16380, OMERI08G00390, OMERI06G02850, OMERI02G25270, OMERI07G13840, OMERI01G17450, OMERI06G02750, OMERI01G26950, OMERI07G20490,
NCRNA_964, NCRNA_1897, OMERI07G19920, OMERI06G23270, OMERI01G30580, OMERI11G17910, OMERI06G21840, OMERI10G06060, OMERI08G18700, OMERI07G05350, OMERI08G11380, OMERI05G03010, OMERI07G12220, OMERI05G16950, OMERI07G10480, OMERI06G10460, OMERI03G18240, OMERI02G07160, OMERI01G03490, OMERI01G24260, OMERI04G20420, OMERI01G38460, OMERI01G09950, OMERI10G07980, OMERI02G24610,
OMERI06G04170, OMERI08G02280, OMERI07G12720, OMERI08G11870, OMERI05G11480, OMERI09G06690, OMERI06G13510, OMERI09G15120, OMERI10G07560, OMERI04G19350, OMERI06G23560, OMERI04G24980, OMERI04G15100, OMERI11G13050, OMERI07G19500, OMERI06G24900, OMERI05G03970, OMERI02G25220, OMERI03G24140, OMERI05G13960, OMERI10G06040, OMERI11G04600, TRNA_66, OMERI05G06900, OMERI01G25640,
OMERI02G03250, OMERI05G07390, OMERI05G06670, OMERI07G16460, OMERI06G11550, OMERI01G20920, OMERI04G02150, OMERI08G01960, OMERI04G15910, OMERI05G18340, OMERI03G06130, OMERI11G08900, OMERI08G03560, OMERI08G02090, OMERI06G07980, OMERI04G22550, OMERI01G10290, OMERI03G12710, OMERI01G18480, OMERI02G05760, OMERI10G12790, OMERI09G08860, OMERI12G01600, OMERI02G33510, OMERI04G19150,
OMERI01G28360, OMERI03G27150, OMERI02G23180, OMERI04G02190, OMERI02G05890, OMERI11G11060, OMERI10G10280, OMERI04G06220, OMERI03G36200, OMERI04G24950, OMERI07G20940, OMERI11G13660, OMERI11G03520, OMERI12G10870, OMERI10G04060, OMERI04G01070, OMERI07G07120, OMERI01G39640, OMERI06G10610, OMERI09G01310, OMERI11G18890, OMERI09G06230, OMERI11G09270, OMERI12G11840, OMERI05G07820,
OMERI03G22500, OMERI06G01860, OMERI03G16310, OMERI09G14610, OMERI03G13730, OMERI04G13330, OMERI09G10730, OMERI07G19240, OMERI04G19510, OMERI07G21050, OMERI03G23790, OMERI12G03670, OMERI01G01550, OMERI11G05560, TRNA_479, OMERI09G03610, OMERI11G09420, OMERI09G10740, OMERI11G11860, OMERI03G32340, OMERI05G21380, OMERI09G14720, OMERI04G15410, OMERI03G21770, OMERI01G20760,
OMERI01G29780, OMERI01G14110, OMERI12G01700, OMERI05G10660, OMERI11G13650, OMERI03G19650, OMERI11G18780, OMERI08G15070, OMERI09G08900, OMERI06G22970, OMERI08G13440, OMERI07G10510, OMERI01G06420, OMERI09G11320, OMERI04G15630, OMERI01G12160, OMERI09G00060, OMERI02G35330, OMERI04G01840, OMERI03G17960, OMERI05G13500, OMERI03G02070, OMERI01G01040, OMERI03G31480, OMERI11G03240,
OMERI04G06970, OMERI07G06200, OMERI01G29900, OMERI03G31270, OMERI01G20030, OMERI03G11590, OMERI07G15720, OMERI05G07300, OMERI08G04630, OMERI02G33280, OMERI04G07890, OMERI01G10310, OMERI03G20090, OMERI03G15290, OMERI01G18040, OMERI03G37920, OMERI10G03020, OMERI11G14550, OMERI06G14060, OMERI06G00950, OMERI05G03570, OMERI04G20730, OMERI05G11860, OMERI08G12230, OMERI04G12460,
OMERI09G04070, OMERI02G11950, OMERI12G02900, OMERI09G02800, OMERI01G03190, OMERI08G15230, OMERI01G37720, OMERI08G03670, OMERI01G28280, OMERI02G36030, OMERI01G09650, OMERI11G14770, OMERI05G02740, OMERI12G12120, OMERI04G23870, OMERI02G20590, OMERI01G13140, OMERI02G19980, OMERI07G11840, NCRNA_34, OMERI02G14680, OMERI01G03270, OMERI02G28190, OMERI08G00420, OMERI03G05180,
OMERI02G08520, OMERI05G18810, OMERI01G33730, OMERI02G03930, OMERI11G16300, TRNA_75, OMERI07G07530, OMERI12G04480, OMERI02G02460, OMERI08G09030, OMERI07G16820, NCRNA_1880, OMERI05G04780, OMERI06G11260, OMERI12G04710, OMERI01G00650, OMERI02G33300, OMERI01G11490, OMERI01G10880, OMERI03G03390, OMERI11G00280, OMERI06G15360, OMERI08G03110, OMERI04G02660, OMERI03G26960,
OMERI12G01760, OMERI04G15280, NCRNA_6943, OMERI01G05980, OMERI07G12530, OMERI01G18630, OMERI07G12040, OMERI06G04790, OMERI10G09630, OMERI01G08920, OMERI03G17440, OMERI11G17310, OMERI03G18950, OMERI01G09930, OMERI01G17920, OMERI12G03910, OMERI06G05210, OMERI03G20650, OMERI08G03860, OMERI09G09110, OMERI01G08930, OMERI01G04870, OMERI03G14720, OMERI02G24340, OMERI04G14170,
OMERI01G27830, OMERI03G35940, OMERI07G01130, OMERI11G07410, OMERI04G07220, OMERI01G14670, OMERI10G12010, OMERI05G16010, OMERI01G35390, OMERI05G21540, TRNA_330, OMERI01G29090, OMERI04G10220, OMERI12G12800, OMERI07G04990, OMERI03G17680, OMERI07G18420, OMERI12G10610, OMERI03G28440, OMERI01G37810, OMERI11G11390, OMERI06G05250, OMERI01G24310, OMERI02G23090, OMERI04G02700,
OMERI02G31570, OMERI01G40600, OMERI07G09830, OMERI01G21600, OMERI05G07930, OMERI02G16130, OMERI02G34190, OMERI11G12340, OMERI08G00640, OMERI03G00390, OMERI01G37750, OMERI04G24180, OMERI07G18320, OMERI02G27180, OMERI01G34870, OMERI06G12750, OMERI02G11400, OMERI11G16820, OMERI03G30960, OMERI08G07340, NCRNA_481, OMERI10G08530, OMERI04G19880, OMERI07G17140, OMERI04G26140,
OMERI01G28070, OMERI11G03950, OMERI01G35830, OMERI05G17960, OMERI05G16270, OMERI01G13070, OMERI02G03310, OMERI02G31910, OMERI02G07390, OMERI08G13220, OMERI07G02220, OMERI05G06120, OMERI02G23760, OMERI12G14790, OMERI11G15390, OMERI08G06930, OMERI06G02050, OMERI07G02120, OMERI08G00160, OMERI06G26210, OMERI09G03230, OMERI07G08350, OMERI07G00370, OMERI12G12740, OMERI06G02160,
OMERI11G11040, OMERI09G13750, OMERI10G11860, OMERI02G02020, OMERI04G19960, OMERI06G05850, OMERI06G24470, OMERI02G18070, OMERI04G15000, OMERI02G05440, OMERI04G03440, OMERI04G20230, OMERI02G26450, OMERI04G10090, OMERI01G35140, OMERI07G02210, OMERI06G02420, OMERI02G20520, OMERI01G04470, OMERI02G30710, OMERI01G32660, OMERI01G32060, OMERI07G18620, OMERI07G02910, OMERI08G03290,
OMERI03G31360, OMERI05G05820, OMERI04G06670, OMERI03G19230, OMERI06G09730, OMERI02G19510, OMERI01G04160, OMERI03G32900, NCRNA_1076, OMERI11G18640, OMERI08G17590, OMERI01G19930, OMERI04G08770, OMERI02G28690, OMERI07G07950, OMERI01G13740, OMERI08G17700, OMERI05G18870, OMERI05G17390, OMERI07G09990, NCRNA_525, OMERI04G01650, OMERI02G30920, OMERI06G01750, OMERI11G05650,
OMERI03G17520, OMERI05G15550, OMERI03G36850, OMERI04G25470, OMERI10G02010, OMERI01G07420, OMERI02G24720, OMERI08G13630, OMERI05G16120, OMERI11G00510, OMERI03G23130, OMERI07G14370, OMERI04G00850, OMERI02G11860, OMERI08G03800, OMERI02G19660, OMERI01G31380, OMERI04G05660, OMERI06G10330, OMERI01G22190, OMERI09G11270, OMERI11G07190, OMERI08G14150, OMERI04G11060, NCRNA_323,
OMERI09G06070, OMERI12G00660, OMERI03G21510, OMERI01G28840, OMERI03G26000, OMERI03G31000, OMERI03G28000, OMERI01G20930, OMERI02G02260, OMERI06G10220, OMERI07G15500, OMERI10G12350, OMERI11G11660, OMERI11G15220, OMERI02G02900, OMERI02G34970, OMERI01G36600, OMERI03G18300, OMERI05G06340, OMERI01G32700, OMERI02G05100, OMERI05G16290, OMERI07G07340, OMERI11G04890, OMERI06G02080,
OMERI05G12770, OMERI06G02380, OMERI03G19360, OMERI07G02940, OMERI02G22870, OMERI05G09860, OMERI03G05250, OMERI11G03340, OMERI02G15500, OMERI06G19180, OMERI04G03560, OMERI03G29380, OMERI08G15050, OMERI06G07780, OMERI07G17710, OMERI04G16620, OMERI03G15670, OMERI03G32360, OMERI02G26770, OMERI01G34630, OMERI03G09720, OMERI05G05900, OMERI07G09230, OMERI06G18150, OMERI03G20960,
OMERI07G14090, OMERI07G10690, OMERI02G11110, OMERI11G00990, OMERI06G08440, OMERI05G06890, OMERI01G06470, OMERI02G18460, OMERI05G17310, OMERI03G33170, OMERI06G17070, OMERI09G05210, NCRNA_82, OMERI04G02810, OMERI12G10330, OMERI06G03570, OMERI05G08070, OMERI06G24780, OMERI04G21580, OMERI01G42430, OMERI10G00130, OMERI06G20300, OMERI09G04620, OMERI03G01010, OMERI03G18590,
OMERI12G05130, OMERI01G36410, OMERI06G06150, OMERI08G10340, OMERI05G17170, OMERI07G20190, OMERI04G12430, OMERI01G13340, OMERI06G07560, OMERI06G04700, OMERI07G12110, OMERI12G10770, OMERI05G12610, OMERI06G25350, OMERI12G04780, OMERI07G10490, OMERI10G07690, OMERI10G03990, OMERI03G33400, OMERI03G29960, OMERI01G04020, OMERI03G05340, OMERI01G26490, OMERI01G05430, OMERI07G08220,
OMERI11G07360, OMERI10G08690, OMERI02G34920, OMERI03G12020, OMERI04G15760, OMERI07G22010, OMERI01G42420, OMERI02G26670, OMERI06G09410, OMERI03G01370, OMERI10G13290, OMERI03G37940, OMERI03G13610, OMERI02G02540, OMERI11G04150, OMERI07G13210, OMERI02G29410, OMERI01G04420, OMERI04G15230, OMERI06G24980, OMERI09G10050, OMERI03G22540, OMERI12G04470, OMERI01G01770, OMERI06G10190,
OMERI04G15450, OMERI02G30690, OMERI01G34040, OMERI02G22300, OMERI11G10110, OMERI03G27280, OMERI01G36700, NCRNA_44, OMERI11G18710, OMERI08G10930, OMERI01G19420, OMERI06G23860, OMERI07G20740, OMERI11G00410, OMERI01G31090, OMERI06G12960, OMERI04G03040, OMERI01G00360, OMERI12G08880, OMERI03G29820, OMERI05G12740, OMERI04G12320, OMERI07G11960, OMERI06G13330, OMERI09G01630,
PFK, OMERI10G05370, OMERI06G20370, OMERI03G35900, OMERI06G14350, OMERI04G05620, OMERI09G03430, OMERI07G06650, OMERI01G41990, OMERI07G13090, OMERI05G24060, OMERI01G25890, OMERI03G13150, OMERI02G19050, OMERI09G00980, OMERI05G20040, OMERI06G11510, OMERI04G07310, NCRNA_2105, OMERI03G11970, OMERI04G16920, OMERI12G02440, OMERI12G01860, OMERI05G18660, OMERI01G15610,
OMERI06G25980, OMERI01G23100, OMERI08G15870, OMERI01G17030, OMERI06G05600, OMERI08G07410, OMERI10G11240, OMERI05G17320, OMERI03G30180, OMERI09G06060, OMERI12G01160, OMERI04G12720, OMERI11G19330, OMERI10G05110, OMERI07G02140, OMERI10G05330, OMERI12G01320, OMERI06G19110, OMERI03G13050, OMERI01G08090, OMERI10G00800, OMERI03G06230, OMERI05G11740, OMERI05G10760, OMERI03G04350,
OMERI02G13170, OMERI02G04250, OMERI01G05290, OMERI09G06970, OMERI03G05450, OMERI05G11160, OMERI02G16930, OMERI07G06100, OMERI11G15290, OMERI03G10290, OMERI10G13520, OMERI01G21830, OMERI07G07720, OMERI04G07120, OMERI10G11600, OMERI09G02170, OMERI02G11460, OMERI02G32840, OMERI11G00450, OMERI04G15220, OMERI12G11250, OMERI06G07230, OMERI03G27300, TRNA_471, OMERI07G09750,
OMERI05G11380, OMERI01G31950, OMERI02G07700, OMERI02G12230, OMERI01G40500, OMERI09G09430, OMERI10G14560, OMERI09G02350, OMERI02G10630, OMERI06G24210, OMERI03G11540, OMERI09G14830, OMERI07G08950, OMERI04G07600, OMERI01G39320, OMERI06G18040, OMERI09G03750, OMERI03G00730, OMERI05G00500, OMERI08G09800, OMERI11G09430, OMERI12G11530, TRNA_226, OMERI03G19560, OMERI11G10830,
OMERI04G16160, OMERI01G13950, OMERI11G15100, OMERI03G18840, OMERI01G07390, OMERI03G01790, OMERI09G12660, OMERI09G08630, OMERI03G08310, OMERI09G14360, OMERI02G02990, OMERI09G14390, OMERI03G34700, OMERI04G09270, OMERI06G04870, OMERI01G05190, OMERI02G04630, OMERI07G20830, OMERI07G13620, OMERI11G14360, OMERI11G07250, OMERI08G16500, OMERI03G06160, OMERI12G02070, OMERI04G18440,
OMERI05G18280, OMERI09G02230, NCRNA_7172, OMERI02G19690, OMERI10G08950, NCRNA_143, OMERI01G32900, OMERI03G26820, OMERI06G16170, OMERI09G00070, OMERI11G16980, OMERI01G03250, OMERI03G06750, OMERI05G17020, OMERI01G19840, OMERI05G17680, OMERI11G10460, OMERI08G01250, OMERI05G03410, NCRNA_909, OMERI05G11730, OMERI05G21980, OMERI05G07310, OMERI07G15510, OMERI08G18830,
OMERI04G07980, OMERI02G07690, OMERI09G00890, OMERI03G30380, OMERI01G24040, OMERI05G15660, NCRNA_1902, OMERI03G02650, OMERI05G01100, OMERI06G20940, OMERI06G14710, OMERI11G08620, OMERI02G30530, OMERI06G12320, OMERI07G22500, OMERI01G00060, OMERI05G14180, OMERI10G12470, OMERI04G18340, OMERI01G38470, OMERI06G08840, OMERI04G05190, OMERI11G06950, OMERI03G34150, OMERI03G32690,
OMERI02G25530, NCRNA_785, OMERI11G00530, OMERI08G16800, OMERI03G25860, OMERI07G23450, OMERI10G02960, OMERI02G06900, OMERI11G07090, OMERI08G07660, OMERI01G19590, OMERI01G02130, OMERI03G08000, OMERI11G06400, OMERI10G10200, OMERI03G09460, OMERI07G21250, OMERI02G20620, OMERI06G07860, OMERI03G23770, OMERI12G05510, OMERI03G03250, OMERI06G01710, OMERI06G00530, OMERI07G12770,
OMERI03G06720, OMERI05G20560, OMERI02G00830, OMERI03G38160, OMERI12G09260, OMERI01G09850, OMERI07G14720, OMERI02G06800, OMERI06G21390, OMERI01G37640, OMERI02G07500, OMERI10G13150, OMERI12G12150, OMERI03G34390, OMERI02G23840, OMERI05G04370, OMERI04G13350, OMERI02G33430, OMERI05G00590, OMERI03G03210, OMERI02G34960, OMERI09G00210, OMERI04G10070, OMERI07G23650, OMERI01G08340,
OMERI02G03280, OMERI06G10860, OMERI01G33390, OMERI06G14750, OMERI12G06180, OMERI02G04260, OMERI01G20650, OMERI02G26180, OMERI11G04620, OMERI04G14250, PURA, OMERI04G12560, OMERI08G10740, OMERI10G09170, OMERI06G28150, OMERI10G09380, OMERI12G00410, OMERI12G13970, OMERI05G06370, OMERI12G13000, OMERI04G23460, OMERI03G22180, OMERI06G27310, OMERI07G09360, OMERI01G10410,
OMERI05G04820, OMERI11G01730, OMERI08G00260, OMERI08G15640, OMERI01G38630, OMERI06G07730, OMERI08G14290, OMERI03G30990, OMERI06G04280, OMERI01G37250, OMERI07G01310, OMERI06G21570, OMERI11G13210, OMERI01G10380, OMERI03G26070, NCRNA_1633, OMERI06G24950, OMERI03G22590, OMERI06G14260, OMERI02G19730, OMERI03G13590, OMERI04G06100, OMERI01G09570, OMERI02G22350, OMERI05G20310,
OMERI02G16240, OMERI09G06180, OMERI03G38310, OMERI03G03380, OMERI03G37220, NCRNA_7113, OMERI01G35780, OMERI05G02050, OMERI02G28980, OMERI04G20000, OMERI07G21890, OMERI03G21440, OMERI02G32010, OMERI03G16280, NCRNA_603, OMERI09G14760, OMERI02G25230, OMERI07G05180, OMERI04G09810, OMERI08G02290, OMERI07G02400, OMERI08G16950, OMERI05G23500, OMERI06G21230, OMERI05G06130,
OMERI11G17690, OMERI08G08320, OMERI04G13010, OMERI07G14330, OMERI06G06900, OMERI09G06800, OMERI03G29110, OMERI05G07420, OMERI02G36270, OMERI08G04890, OMERI03G10770, OMERI01G22320, OMERI06G05810, OMERI02G23000, OMERI10G14390, OMERI02G27370, NCRNA_304, OMERI04G01550, OMERI05G15450, OMERI06G17920, OMERI01G23370, OMERI01G38760, OMERI10G11210, OMERI03G21010, OMERI07G16360,
OMERI09G03450, OMERI02G07350, OMERI07G22400, OMERI04G13020, OMERI08G09930, OMERI02G23770, OMERI09G03930, OMERI07G18610, OMERI10G03060, OMERI07G21700, OMERI08G12190, OMERI06G13130, OMERI01G26100, NCRNA_453, OMERI04G25290, OMERI05G09870, OMERI06G09590, OMERI06G09380, OMERI01G21630, OMERI03G18250, TRNA_265, OMERI03G03740, OMERI02G26870, OMERI04G14480, OMERI07G15240,
OMERI05G12020, OMERI07G09870, OMERI05G22600, OMERI07G18310, OMERI08G18250, OMERI06G24100, OMERI06G10700, OMERI01G03990, OMERI03G28640, OMERI05G09170, OMERI01G25050, OMERI01G27280, OMERI03G06420, OMERI06G01250, OMERI08G12160, OMERI02G30420, OMERI04G06030, OMERI12G09890, OMERI06G11940, OMERI03G11870, OMERI08G16900, OMERI09G03490, OMERI05G16200, OMERI03G20560, OMERI10G02330,
OMERI03G37340, OMERI01G30690, OMERI01G00810, OMERI04G19050, OMERI01G17070, OMERI04G21590, OMERI09G14280, OMERI03G30680, OMERI04G15530, OMERI11G14810, OMERI02G22270, OMERI12G13630, OMERI12G00840, OMERI05G18130, OMERI06G01420, OMERI03G24550, OMERI07G18020, OMERI01G16520, OMERI08G12500, OMERI11G10670, OMERI01G40950, OMERI12G01060, OMERI11G13640, OMERI03G03050, OMERI06G18520,
NCRNA_1176, OMERI06G23590, OMERI01G39110, OMERI07G06800, OMERI04G23140, OMERI09G09620, OMERI11G01100, OMERI03G13000, OMERI05G13900, OMERI10G09290, OMERI01G24330, OMERI02G04910, OMERI07G00250, OMERI10G10860, OMERI05G10450, OMERI03G02080, OMERI04G04200, OMERI03G22570, OMERI07G04070, OMERI09G06810, OMERI05G06880, OMERI03G35000, OMERI02G19350, NCRNA_1987, OMERI08G13520,
OMERI03G11360, OMERI10G15100, OMERI06G06240, OMERI01G36620, OMERI12G09180, OMERI07G01840, OMERI12G04790, OMERI02G06100, OMERI08G16010, OMERI07G19910, OMERI12G15150, OMERI08G15320, OMERI04G18390, OMERI02G23910, OMERI03G18050, OMERI11G00350, OMERI03G35460, OMERI04G07640, OMERI03G10730, OMERI03G24620, OMERI08G03520, OMERI07G18150, OMERI06G24090, OMERI09G08920, OMERI12G00990,
OMERI10G13910, NCRNA_926, OMERI01G12990, OMERI02G28970, OMERI03G13860, OMERI07G15780, OMERI06G01830, OMERI10G07000, TRNA_466, OMERI04G19440, OMERI08G04190, OMERI01G31210, OMERI07G04870, OMERI01G31880, OMERI03G17530, OMERI05G20860, OMERI06G11830, OMERI02G30520, OMERI06G17280, OMERI05G22730, OMERI03G03030, OMERI03G17090, OMERI02G09490, OMERI12G02950, OMERI11G16450,
OMERI01G03750, OMERI08G00610, OMERI03G26920, TRNA_307, OMERI08G02490, OMERI05G22280, OMERI01G24480, OMERI11G11530, OMERI02G03520, OMERI08G15760, OMERI01G12140, OMERI11G03160, OMERI11G07740, OMERI06G11990, OMERI02G08800, OMERI06G01540, OMERI09G11310, OMERI07G15410, OMERI12G07330, OMERI12G02300, OMERI03G11800, NCRNA_114, OMERI10G00200, OMERI10G07180, OMERI06G23260,
OMERI08G03100, OMERI03G20440, OMERI07G01040, OMERI11G15910, OMERI02G33800, OMERI03G30230, OMERI11G13740, OMERI07G10350, OMERI05G01070, OMERI06G26480, OMERI08G01640, NCRNA_1167, OMERI02G06720, OMERI05G19650, OMERI11G15660, OMERI03G13100, OMERI05G00160, OMERI06G08900, OMERI03G05000, OMERI01G16570, OMERI06G18820, OMERI07G06560, OMERI01G07460, OMERI01G11230, OMERI07G07460,
OMERI03G22710, OMERI02G01060, OMERI05G13660, OMERI05G21110, NCRNA_7012, OMERI01G30020, OMERI03G25100, OMERI06G26840, OMERI06G10240, OMERI01G14030, OMERI01G41470, OMERI03G14400, OMERI06G25260, OMERI05G08990, OMERI12G00570, OMERI05G13220, OMERI03G23410, OMERI01G38290, OMERI12G05790, OMERI04G15340, OMERI06G18560, OMERI04G04830, OMERI02G21020, OMERI07G21310, OMERI02G26390,
OMERI03G00990, OMERI06G01360, OMERI08G14820, OMERI03G20750, OMERI07G08610, OMERI11G14580, OMERI02G14610, OMERI09G06720, OMERI09G05630, OMERI02G05730, OMERI02G15360, OMERI03G10430, OMERI10G03520, OMERI08G08070, OMERI06G24110, OMERI10G14250, OMERI03G16920, OMERI10G01180, OMERI02G32300, OMERI11G14660, OMERI12G11220, OMERI11G07930, OMERI04G17290, OMERI05G07470, OMERI08G08740,
OMERI01G41220, OMERI11G17300, OMERI08G06000, OMERI03G19400, OMERI09G04740, OMERI06G03480, OMERI04G14110, OMERI03G35780, OMERI08G06490, OMERI07G17660, OMERI04G09130, OMERI06G12310, OMERI04G19020, OMERI11G17930, OMERI09G07990, OMERI04G03570, OMERI05G21000, OMERI04G01790, OMERI06G16100, OMERI03G30600, NCRNA_7032, OMERI12G02690, OMERI05G12290, OMERI01G28210, OMERI02G21930,
OMERI01G39920, OMERI01G40670, OMERI01G16840, OMERI04G11560, OMERI05G18950, OMERI01G06300, OMERI07G02790, OMERI04G14380, OMERI01G36850, OMERI02G20280, OMERI05G03150, OMERI01G36070, OMERI08G04930, OMERI07G01720, OMERI01G34320, OMERI07G03100, OMERI10G10930, OMERI05G03860, OMERI12G06560, OMERI05G00920, OMERI02G03610, OMERI01G29380, OMERI09G07380, OMERI06G24520, OMERI02G31050,
OMERI04G23980, OMERI06G25650, OMERI10G03160, OMERI04G11570, OMERI02G06350, NCRNA_7049, OMERI02G33760, OMERI05G20330, OMERI02G08040, OMERI02G09230, TRNA_342, OMERI11G04960, NCRNA_531, OMERI01G18600, OMERI07G19400, OMERI11G02120, OMERI02G30970, OMERI03G26370, OMERI03G18020, OMERI05G13150, OMERI03G31630, OMERI10G09130, OMERI12G08520, OMERI05G06430, OMERI05G12280,
OMERI06G26770, OMERI10G11140, OMERI01G16040, OMERI03G20910, OMERI07G08670, OMERI02G06930, OMERI02G29730, NCRNA_560, OMERI02G36070, OMERI09G10670, OMERI01G42020, OMERI07G07390, OMERI09G00900, OMERI02G11920, OMERI10G08270, OMERI03G01040, OMERI12G07150, OMERI02G31150, OMERI09G03160, OMERI06G00210, OMERI02G20140, OMERI01G06340, OMERI06G17380, NCRNA_406, OMERI05G12000,
OMERI02G16810, OMERI02G21720, OMERI10G09090, OMERI01G26630, OMERI12G10190, OMERI01G37560, OMERI06G02570, OMERI03G29970, OMERI06G20230, OMERI11G02580, OMERI08G04140, OMERI10G11770, OMERI01G32360, OMERI05G18960, OMERI11G07180, OMERI06G22590, OMERI04G12360, OMERI04G19340, NCRNA_904, OMERI11G18080, OMERI10G00300, OMERI05G05340, OMERI06G10270, OMERI12G09140, OMERI07G01350,
OMERI05G03220, OMERI08G15880, OMERI08G02120, OMERI04G02430, OMERI11G02970, OMERI11G02080, OMERI11G10470, OMERI10G10780, OMERI05G03730, OMERI02G34420, OMERI01G14270, OMERI02G01900, OMERI05G23680, OMERI04G18520, OMERI11G17420, OMERI12G05920, OMERI05G10240, OMERI01G03720, OMERI03G37460, OMERI11G05100, OMERI06G25400, OMERI11G07910, OMERI01G00370, OMERI07G02730, OMERI12G06830,
OMERI07G21300, OMERI05G19830, OMERI05G17190, OMERI03G14130, OMERI06G15910, OMERI05G19300, OMERI02G28410, OMERI12G12340, OMERI05G14020, OMERI02G13460, OMERI08G13410, OMERI01G09150, OMERI12G05220, OMERI01G19540, OMERI01G25210, OMERI09G06110, OMERI11G10870, OMERI08G02850, OMERI01G27010, OMERI04G23760, OMERI03G03180, OMERI03G08660, OMERI06G18470, OMERI01G26880, OMERI08G01200,
OMERI09G03210, OMERI03G05260, OMERI03G14710, OMERI05G17040, OMERI08G10330, OMERI03G23420, OMERI11G00800, OMERI02G23110, OMERI11G02720, OMERI02G11700, OMERI06G01970, OMERI07G18170, OMERI06G15810, OMERI10G05310, OMERI02G00360, OMERI03G05780, OMERI10G10680, OMERI02G28560, OMERI10G11090, OMERI02G22040, OMERI02G24060, OMERI12G13550, OMERI10G15000, OMERI03G16260, OMERI03G29690,
OMERI01G34370, NCRNA_986, OMERI09G09970, OMERI03G26250, OMERI11G09760, OMERI12G05670, OMERI10G14790, OMERI02G22460, OMERI06G26920, OMERI12G07570, OMERI07G03710, OMERI02G10490, OMERI09G03150, OMERI03G34560, OMERI03G35670, OMERI04G12020, OMERI01G33750, OMERI02G00390, OMERI01G08580, OMERI09G07190, OMERI01G14400, OMERI10G04970, OMERI08G01870, OMERI11G05380, OMERI12G09420,
OMERI05G11310, OMERI10G07730, OMERI08G08010, OMERI01G34740, OMERI11G08430, OMERI04G23830, OMERI01G40920, OMERI08G16470, OMERI05G11810, OMERI11G11750, OMERI02G12310, OMERI05G11470, OMERI06G23630, OMERI07G11630, OMERI01G09280, OMERI04G09000, OMERI12G04120, OMERI06G13640, NCRNA_472, OMERI05G11180, NCRNA_502, OMERI04G07990, OMERI08G03960, OMERI12G10280, OMERI05G15520,
OMERI09G14320, OMERI06G08450, OMERI11G03060, OMERI01G17270, OMERI03G30580, OMERI11G06860, OMERI01G18590, OMERI07G10800, OMERI02G11150, OMERI07G03510, OMERI01G06060, OMERI10G02930, OMERI02G24330, OMERI09G06520, OMERI02G10030, OMERI12G14490, OMERI02G04370, OMERI05G12830, OMERI11G00910, OMERI03G34080, OMERI12G01430, OMERI04G01460, OMERI10G03370, OMERI07G02310, OMERI01G20830,
OMERI11G10780, OMERI09G00580, OMERI03G08960, OMERI12G07850, OMERI05G09640, OMERI04G17170, OMERI02G19420, OMERI07G04900, OMERI06G02440, OMERI06G23240, OMERI01G30540, OMERI06G04300, OMERI02G19770, OMERI07G12730, OMERI12G05610, OMERI01G16970, OMERI05G16500, OMERI06G26430, OMERI02G05630, OMERI10G07230, OMERI07G07450, OMERI02G33530, OMERI08G17180, OMERI11G04710, OMERI11G02540,
OMERI04G10370, OMERI12G02500, OMERI02G10270, OMERI07G07810, OMERI02G06630, OMERI03G33190, OMERI03G19500, OMERI09G08000, OMERI11G00750, OMERI05G14560, OMERI12G06540, OMERI08G07140, OMERI11G15990, OMERI03G22370, NCRNA_1172, OMERI07G22860, OMERI05G07140, OMERI11G07060, OMERI05G11800, OMERI03G09620, OMERI07G15530, OMERI03G19860, OMERI01G42050, OMERI07G01080, OMERI07G09550,
OMERI07G10110, OMERI04G15790, OMERI08G07870, OMERI06G26580, OMERI11G09940, OMERI12G06290, OMERI02G22580, OMERI12G08640, OMERI01G15800, OMERI05G20480, OMERI10G00760, OMERI04G06190, OMERI06G12170, OMERI07G08530, OMERI08G09810, OMERI11G05090, OMERI03G10350, OMERI03G04840, OMERI11G10710, OMERI07G22720, OMERI08G00200, OMERI01G12930, OMERI08G11630, OMERI11G15180, OMERI12G02560,
OMERI01G12710, NCRNA_1914, OMERI11G06160, OMERI07G05210, OMERI10G02060, OMERI02G02560, OMERI03G30910, OMERI09G01790, OMERI06G26910, OMERI01G37070, OMERI09G08660, OMERI01G21100, OMERI09G01500, OMERI03G13460, OMERI01G10920, OMERI03G09430, OMERI11G17280, OMERI05G05330, OMERI06G04740, OMERI06G04330, OMERI02G23510, OMERI09G06250, OMERI07G03500, OMERI09G03410, OMERI04G21040,
OMERI07G18360, TRNA_124, OMERI01G20400, OMERI01G19010, OMERI02G26410, OMERI04G10040, OMERI01G32410, OMERI07G01380, OMERI11G08880, OMERI04G24560, OMERI01G03600, OMERI06G07750, OMERI02G24630, OMERI06G15330, OMERI04G08940, OMERI02G26620, OMERI04G07670, OMERI12G02230, OMERI06G05780, OMERI06G24020, OMERI02G27400, OMERI04G02270, OMERI12G13080, OMERI03G07650, OMERI11G01710,
OMERI02G15750, OMERI05G22450, OMERI02G13050, OMERI01G22440, OMERI11G02400, OMERI01G14770, OMERI07G01990, OMERI12G10290, OMERI02G20220, OMERI02G11380, OMERI06G24820, OMERI05G22610, OMERI03G31290, OMERI08G03580, OMERI06G03870, OMERI05G08300, OMERI07G20790, OMERI02G20680, OMERI09G06260, OMERI02G16750, OMERI06G17430, OMERI03G29310, OMERI01G40810, NCRNA_402, OMERI03G16670,
OMERI04G14150, OMERI01G38010, OMERI12G03590, OMERI12G14980, OMERI01G40800, OMERI04G05730, OMERI12G01030, OMERI06G23520, OMERI02G15160, OMERI06G25420, OMERI12G04130, OMERI03G00010, OMERI04G10920, OMERI05G19590, OMERI03G05790, OMERI06G26880, OMERI11G09980, OMERI03G01600, OMERI03G17070, OMERI09G10150, OMERI03G03290, OMERI04G21950, OMERI03G23060, OMERI07G21340, OMERI01G03140,
OMERI06G13260, OMERI02G12970, OMERI12G01870, OMERI03G26330, OMERI03G08470, OMERI11G18920, OMERI07G11880, OMERI10G01700, OMERI11G15940, OMERI03G17730, OMERI02G34830, OMERI12G01110, OMERI12G07010, OMERI12G07270, OMERI03G03020, OMERI07G05130, OMERI10G12060, OMERI07G02110, OMERI03G14080, OMERI07G16150, OMERI05G06490, OMERI05G20550, OMERI02G06420, OMERI12G05530, OMERI10G03200,
OMERI02G09040, OMERI02G14170, OMERI05G22010, OMERI10G03400, OMERI08G16020, OMERI04G05720, OMERI08G06980, OMERI01G25660, OMERI02G34080, OMERI08G01000, OMERI05G01320, OMERI02G00030, OMERI06G02170, OMERI09G06590, OMERI04G02560, OMERI01G19410, OMERI06G18590, OMERI05G06840, OMERI05G02110, OMERI03G25000, OMERI09G01440, OMERI08G09270, MED20, OMERI11G14280, OMERI03G22390,
OMERI12G01000, OMERI12G09120, OMERI04G21560, OMERI03G08870, OMERI02G11120, OMERI11G02940, OMERI03G14170, OMERI02G02350, OMERI05G22800, OMERI01G23120, OMERI07G05860, OMERI04G25850, OMERI05G17350, OMERI11G15280, OMERI09G09050, OMERI12G13770, OMERI09G15010, OMERI01G12730, OMERI01G23720, OMERI06G04650, OMERI02G10390, OMERI02G32530, OMERI02G00370, OMERI01G19100, OMERI02G28450,
OMERI07G04320, OMERI09G12850, OMERI12G00730, OMERI10G05280, OMERI11G01250, OMERI09G10790, OMERI01G30060, OMERI03G18790, OMERI04G09290, OMERI10G11660, OMERI09G05820, OMERI03G00810, OMERI06G12910, OMERI06G07940, OMERI08G15770, OMERI02G36210, OMERI10G01810, OMERI09G04540, OMERI11G01110, OMERI06G25750, OMERI08G09280, OMERI10G14060, OMERI01G38980, OMERI06G11780, OMERI07G17000,
OMERI05G08440, OMERI05G11220, OMERI11G17050, OMERI12G10810, OMERI07G22780, OMERI11G08810, OMERI09G10330, OMERI03G14590, OMERI08G02810, OMERI02G26530, OMERI10G07030, TRNA_137, OMERI01G22380, OMERI03G18030, OMERI05G23520, OMERI03G31040, OMERI05G20520, OMERI05G09150, OMERI06G06780, OMERI08G09820, OMERI01G02580, OMERI09G11640, OMERI03G33520, OMERI07G00800, OMERI03G22040,
OMERI01G31780, OMERI09G01750, OMERI09G09600, OMERI03G03300, OMERI08G17540, OMERI05G23380, OMERI09G01940, OMERI09G02240, OMERI08G15530, OMERI03G09800, OMERI03G16090, NCRNA_21, OMERI06G25950, OMERI03G03690, OMERI01G10320, OMERI07G14530, OMERI08G17670, OMERI04G09670, OMERI06G00520, OMERI11G15170, OMERI02G10750, OMERI12G02640, OMERI11G06430, OMERI07G03190, OMERI10G12510,
OMERI05G13050, OMERI03G33320, OMERI11G08280, OMERI03G07610, OMERI12G01380, OMERI01G20190, OMERI02G13160, OMERI03G34010, OMERI06G06940, OMERI02G22290, OMERI03G08880, OMERI02G15210, OMERI02G20730, NCRNA_914, OMERI06G02470, OMERI07G22470, OMERI01G03650, OMERI07G04960, OMERI03G06370, OMERI04G07710, OMERI09G07390, OMERI03G28300, OMERI07G20420, OMERI08G07090, OMERI01G20290,
OMERI08G08620, OMERI03G36270, OMERI05G13860, OMERI06G07250, OMERI11G16650, OMERI07G13850, OMERI11G12820, OMERI05G18120, OMERI07G20390, OMERI02G21140, OMERI03G04430, OMERI07G11990, OMERI01G32090, TRNA_256, OMERI03G10600, OMERI05G22590, OMERI01G05480, OMERI07G14130, OMERI06G12570, OMERI06G15050, OMERI11G05980, OMERI01G38260, OMERI01G42000, OMERI04G25340, OMERI06G24360,
OMERI01G42240, OMERI01G18030, OMERI12G07030, OMERI07G15760, OMERI05G05440, OMERI01G02140, OMERI07G00130, OMERI03G33100, OMERI02G29480, OMERI02G30910, OMERI01G08980, OMERI09G08930, OMERI02G25910, OMERI06G25770, OMERI08G16880, OMERI11G05890, OMERI05G21340, OMERI06G19470, OMERI01G07110, OMERI08G07300, OMERI07G01330, OMERI02G00100, OMERI02G03760, OMERI11G06000, OMERI08G02140,
OMERI01G20280, OMERI05G01350, OMERI06G24860, OMERI11G00110, OMERI07G08970, OMERI06G22160, OMERI11G08780, OMERI03G14380, OMERI08G05810, OMERI02G11250, OMERI03G38130, OMERI11G15360, OMERI08G13050, OMERI02G29620, OMERI05G22670, OMERI08G08220, OMERI05G17800, OMERI02G35680, OMERI06G05740, OMERI09G03420, OMERI06G04410, OMERI10G14530, OMERI12G05800, OMERI06G14010, OMERI07G15310,
OMERI02G10170, OMERI03G05600, OMERI06G10840, OMERI10G03260, OMERI11G15310, OMERI04G16830, OMERI11G07110, OMERI10G02910, OMERI04G16820, OMERI04G05280, OMERI09G08650, OMERI07G03060, OMERI01G05660, OMERI05G22870, OMERI05G16740, OMERI08G04960, OMERI06G17910, OMERI02G17290, OMERI10G12830, OMERI01G03180, OMERI01G37130, OMERI08G17790, OMERI10G08020, OMERI04G23060, OMERI10G05470,
OMERI05G01200, OMERI01G04660, OMERI11G09000, OMERI02G09420, OMERI07G09650, OMERI05G02640, OMERI02G24920, OMERI07G21430, OMERI01G19060, OMERI11G18400, OMERI01G19900, OMERI04G21140, OMERI01G35570, OMERI02G00170, OMERI02G00180, OMERI01G16480, NCRNA_1925, OMERI02G34900, OMERI01G36720, OMERI08G09710, OMERI08G14630, OMERI12G12710, OMERI05G00250, OMERI01G37920, OMERI05G13110,
OMERI02G11370, OMERI06G21410, OMERI01G03920, OMERI01G15970, OMERI03G07230, OMERI05G15900, OMERI08G09700, OMERI07G19890, OMERI07G20590, OMERI04G08740, OMERI03G29620, OMERI04G19600, OMERI08G08830, OMERI08G02800, OMERI02G27200, OMERI06G21160, OMERI01G33050, OMERI02G26540, OMERI05G02990, OMERI03G02840, OMERI05G12540, OMERI03G24230, OMERI08G14650, OMERI03G10160, NCRNA_289
